Tryptophan metabolism - Acidianus hospitalis
KEGG pathway aho00380
Organism: Acidianus hospitalis (Prokaryotes > Archaea > Thermoproteota > Acidianus)
The steps and any description are KEGG's general ones. This genome's genes are matched to them by orthology.
Class: Metabolism > Amino acid metabolism

## Reactions
* 2-Oxoadipate => Glutaryl-CoA. 2-Oxoadipate + CoA + NAD+ <=> Glutaryl-CoA + CO2 + NADH + H+ (R01933, EC 1.2.1.-). Catalysed by dihydrolipoyl dehydrogenase: Ahos_0087, Ahos_1122, Ahos_0541, Ahos_1700.
* Acetoacetyl-CoA => Acetyl-CoA. 2 Acetyl-CoA <=> CoA + Acetoacetyl-CoA (R00238, EC 2.3.1.9). Catalysed by acetyl-CoA C-acetyltransferase: Ahos_2176, Ahos_1303.
